AMP biosynthesis via salvage pathway in Streptomyces ficellus

Class: Purine metabolism. Proteins placed by automatic annotation (unreviewed entries).

Sub-pathway: AMP from ADP
Step 1 of 1: adenylate kinase (EC 2.7.4.3). Genes: adk (EIZ62_12905, A0A6I6F5V3)
  AMP + ATP = 2 ADP [RHEA:12973]

Sub-pathway: AMP from adenine
Step 1 of 1: adenine phosphoribosyltransferase (EC 2.4.2.7). Genes: apt (EIZ62_27665, A0A6I6FEY2)
  AMP + diphosphate = 5-phospho-alpha-D-ribose 1-diphosphate + adenine [RHEA:16609]
